# Starch and sucrose metabolism - Marixanthomonas sp. SCSIO 43207
KEGG pathway marx00500
Organism: Marixanthomonas sp. SCSIO 43207 (Prokaryotes > Bacteria > Bacteroidota > Marixanthomonas)
Genes are placed on KEGG's reference pathway by orthology. The organism may not use every step.
Class: Metabolism > Carbohydrate metabolism

## Reactions
* ADP-glucose => Amylose. ADP-glucose + Amylose <=> ADP + Amylose (R02421, EC 2.4.1.21). Catalysed by starch synthase: INR76_03090.
* D-Glucose 6-phosphate <=> D-Fructose 6-phosphate (R00771, EC 5.3.1.9). Catalysed by glucose-6-phosphate isomerase: pgi (INR76_10115).
